A KEGG organism pathway
Organism: Brucella microti (Prokaryotes > Bacteria > Alphaproteobacteria > Brucella)
Genes are placed on KEGG's reference pathway by orthology. The organism may not use every step.

## Genes
* ddlA (BMI_I1282): D-alanine--D-alanine ligase [K01921; EC 6.3.2.4]
* ddl (BMI_I1440): D-alanylalanine synthetase [K01921; EC 6.3.2.4]
* alr (BMI_II917): alanine racemase [K01775; EC 5.1.1.1]
* murF (BMI_I1447): UDP-N-acetylmuramoylalanyl-D-glutamyl-2,6-diaminopimelate--D-alanyl-D-alanyl ligase [K01929; EC 6.3.2.10]
* mraY (BMI_I1446): phospho-N-acetylmuramoyl-pentapeptide-transferase [K01000; EC 2.7.8.13]
* murG (BMI_I1443): N-acetylglucosaminyl transferase [K02563; EC 2.4.1.227]

The pathway described above: Vancomycin resistance - Brucella microti
KEGG pathway bmr01502
Class: Human Diseases > Drug resistance: antimicrobial
